Regulon: ORGLA07G0069100 targets (part 2 of 10)
Species: Oryza glaberrima
Database: PlantRegMap

Genes with the motif in their promoter, continued:
EPlOGLG00000007056, EPlOGLG00000007061, EPlOGLG00000007074, EPlOGLG00000007075, EPlOGLG00000007082, EPlOGLG00000007083, EPlOGLG00000007091, EPlOGLG00000007097, EPlOGLG00000007099, EPlOGLG00000007100, EPlOGLG00000007107, EPlOGLG00000007112, EPlOGLG00000007113, EPlOGLG00000007119, EPlOGLG00000007122, EPlOGLG00000007124, EPlOGLG00000007132, EPlOGLG00000007136, EPlOGLG00000007143, EPlOGLG00000007160, EPlOGLG00000007161, EPlOGLG00000007163, EPlOGLG00000007173, EPlOGLG00000007184, EPlOGLG00000007202,
EPlOGLG00000007208, EPlOGLG00000007222, EPlOGLG00000007227, EPlOGLG00000007261, EPlOGLG00000007264, EPlOGLG00000007268, EPlOGLG00000007275, EPlOGLG00000007278, EPlOGLG00000007284, EPlOGLG00000007288, EPlOGLG00000007290, EPlOGLG00000007294, EPlOGLG00000007299, EPlOGLG00000007318, EPlOGLG00000007321, EPlOGLG00000007330, EPlOGLG00000007331, EPlOGLG00000007332, EPlOGLG00000007333, EPlOGLG00000007337, EPlOGLG00000007348, EPlOGLG00000007361, EPlOGLG00000007363, EPlOGLG00000007364, EPlOGLG00000007379,
EPlOGLG00000007391, EPlOGLG00000007392, EPlOGLG00000007396, EPlOGLG00000007404, EPlOGLG00000007407, EPlOGLG00000007409, EPlOGLG00000007416, EPlOGLG00000007423, EPlOGLG00000007424, EPlOGLG00000007434, EPlOGLG00000007440, EPlOGLG00000007441, EPlOGLG00000007450, EPlOGLG00000007456, EPlOGLG00000007458, EPlOGLG00000007469, EPlOGLG00000007471, EPlOGLG00000007485, EPlOGLG00000007487, EPlOGLG00000007490, EPlOGLG00000007499, EPlOGLG00000007500, EPlOGLG00000007502, EPlOGLG00000007503, EPlOGLG00000007505,
EPlOGLG00000007508, EPlOGLG00000007511, EPlOGLG00000007521, EPlOGLG00000007529, EPlOGLG00000007536, EPlOGLG00000007542, EPlOGLG00000007546, EPlOGLG00000007551, EPlOGLG00000007558, EPlOGLG00000007562, EPlOGLG00000007566, EPlOGLG00000007569, EPlOGLG00000007580, EPlOGLG00000007585, EPlOGLG00000007586, EPlOGLG00000007587, EPlOGLG00000007590, EPlOGLG00000007610, EPlOGLG00000007633, EPlOGLG00000007634, EPlOGLG00000007640, EPlOGLG00000007655, EPlOGLG00000007657, EPlOGLG00000007658, EPlOGLG00000007668,
EPlOGLG00000007671, EPlOGLG00000007675, EPlOGLG00000007690, EPlOGLG00000007695, EPlOGLG00000007723, EPlOGLG00000007731, EPlOGLG00000007733, EPlOGLG00000007737, EPlOGLG00000007740, EPlOGLG00000007741, EPlOGLG00000007743, EPlOGLG00000007766, EPlOGLG00000007768, EPlOGLG00000007779, EPlOGLG00000007780, EPlOGLG00000007785, EPlOGLG00000007790, EPlOGLG00000007792, EPlOGLG00000007802, EPlOGLG00000007812, EPlOGLG00000007814, EPlOGLG00000007816, EPlOGLG00000007818, EPlOGLG00000007819, EPlOGLG00000007831,
EPlOGLG00000007838, EPlOGLG00000007855, EPlOGLG00000007857, EPlOGLG00000007858, EPlOGLG00000007859, EPlOGLG00000007866, EPlOGLG00000007889, EPlOGLG00000007891, EPlOGLG00000007892, EPlOGLG00000007894, EPlOGLG00000007902, EPlOGLG00000007903, EPlOGLG00000007910, EPlOGLG00000007917, EPlOGLG00000007931, EPlOGLG00000007934, EPlOGLG00000007935, EPlOGLG00000007944, EPlOGLG00000007956, EPlOGLG00000007958, EPlOGLG00000007966, EPlOGLG00000007968, EPlOGLG00000007975, EPlOGLG00000007977, EPlOGLG00000007982,
EPlOGLG00000007983, EPlOGLG00000007984, EPlOGLG00000007985, EPlOGLG00000007987, EPlOGLG00000007990, EPlOGLG00000007995, EPlOGLG00000007998, EPlOGLG00000008002, EPlOGLG00000008003, EPlOGLG00000008010, EPlOGLG00000008012, EPlOGLG00000008024, EPlOGLG00000008029, EPlOGLG00000008031, EPlOGLG00000008032, EPlOGLG00000008033, EPlOGLG00000008035, EPlOGLG00000008040, EPlOGLG00000008041, EPlOGLG00000008042, EPlOGLG00000008045, EPlOGLG00000008065, EPlOGLG00000008072, EPlOGLG00000008076, EPlOGLG00000008096,
EPlOGLG00000008104, EPlOGLG00000008108, EPlOGLG00000008110, EPlOGLG00000008115, EPlOGLG00000008116, EPlOGLG00000008133, EPlOGLG00000008138, EPlOGLG00000008139, EPlOGLG00000008142, EPlOGLG00000008154, EPlOGLG00000008157, EPlOGLG00000008161, EPlOGLG00000008167, EPlOGLG00000008183, EPlOGLG00000008184, EPlOGLG00000008188, EPlOGLG00000008197, EPlOGLG00000008206, EPlOGLG00000008210, EPlOGLG00000008211, EPlOGLG00000008217, EPlOGLG00000008222, EPlOGLG00000008234, EPlOGLG00000008243, EPlOGLG00000008246,
EPlOGLG00000008249, EPlOGLG00000008263, EPlOGLG00000008272, EPlOGLG00000008295, EPlOGLG00000008296, EPlOGLG00000008298, EPlOGLG00000008301, EPlOGLG00000008303, EPlOGLG00000008307, EPlOGLG00000008320, EPlOGLG00000008330, EPlOGLG00000008333, EPlOGLG00000008342, EPlOGLG00000008350, EPlOGLG00000008351, EPlOGLG00000008354, EPlOGLG00000008357, EPlOGLG00000008361, EPlOGLG00000008365, EPlOGLG00000008389, EPlOGLG00000008407, EPlOGLG00000008411, EPlOGLG00000008413, EPlOGLG00000008427, EPlOGLG00000008433,
EPlOGLG00000008441, EPlOGLG00000008443, EPlOGLG00000008444, EPlOGLG00000008445, EPlOGLG00000008458, EPlOGLG00000008459, EPlOGLG00000008462, EPlOGLG00000008465, EPlOGLG00000008488, EPlOGLG00000008493, EPlOGLG00000008504, EPlOGLG00000008511, EPlOGLG00000008512, EPlOGLG00000008513, EPlOGLG00000008515, EPlOGLG00000008533, EPlOGLG00000008534, EPlOGLG00000008537, EPlOGLG00000008559, EPlOGLG00000008564, EPlOGLG00000008566, EPlOGLG00000008574, EPlOGLG00000008579, EPlOGLG00000008592, EPlOGLG00000008609,
EPlOGLG00000008611, EPlOGLG00000008622, EPlOGLG00000008625, EPlOGLG00000008626, EPlOGLG00000008630, EPlOGLG00000008635, EPlOGLG00000008636, EPlOGLG00000008641, EPlOGLG00000008647, EPlOGLG00000008655, EPlOGLG00000008660, EPlOGLG00000008662, EPlOGLG00000008665, EPlOGLG00000008670, EPlOGLG00000008672, EPlOGLG00000008676, EPlOGLG00000008682, EPlOGLG00000008685, EPlOGLG00000008706, EPlOGLG00000008714, EPlOGLG00000008719, EPlOGLG00000008725, EPlOGLG00000008740, EPlOGLG00000008747, EPlOGLG00000008752,
EPlOGLG00000008760, EPlOGLG00000008780, EPlOGLG00000008781, EPlOGLG00000008784, EPlOGLG00000008789, EPlOGLG00000008792, EPlOGLG00000008795, EPlOGLG00000008796, EPlOGLG00000008797, EPlOGLG00000008798, EPlOGLG00000008803, EPlOGLG00000008810, EPlOGLG00000008813, EPlOGLG00000008816, EPlOGLG00000008817, EPlOGLG00000008818, EPlOGLG00000008823, EPlOGLG00000008846, EPlOGLG00000008847, EPlOGLG00000008850, EPlOGLG00000008852, EPlOGLG00000008857, EPlOGLG00000008864, EPlOGLG00000008869, EPlOGLG00000008880,
EPlOGLG00000008881, EPlOGLG00000008886, EPlOGLG00000008898, EPlOGLG00000008901, EPlOGLG00000008904, EPlOGLG00000008905, EPlOGLG00000008910, EPlOGLG00000008915, EPlOGLG00000008916, EPlOGLG00000008923, EPlOGLG00000008930, EPlOGLG00000008937, EPlOGLG00000008939, EPlOGLG00000008946, EPlOGLG00000008947, EPlOGLG00000008949, EPlOGLG00000008950, EPlOGLG00000008960, EPlOGLG00000008964, EPlOGLG00000008965, EPlOGLG00000008977, EPlOGLG00000008980, EPlOGLG00000008989, EPlOGLG00000009002, EPlOGLG00000009023,
EPlOGLG00000009024, EPlOGLG00000009038, EPlOGLG00000009042, EPlOGLG00000009045, EPlOGLG00000009047, EPlOGLG00000009048, EPlOGLG00000009058, EPlOGLG00000009060, EPlOGLG00000009068, EPlOGLG00000009080, EPlOGLG00000009081, EPlOGLG00000009085, EPlOGLG00000009091, EPlOGLG00000009093, EPlOGLG00000009094, EPlOGLG00000009095, EPlOGLG00000009097, EPlOGLG00000009098, EPlOGLG00000009100, EPlOGLG00000009109, EPlOGLG00000009110, EPlOGLG00000009131, EPlOGLG00000009135, EPlOGLG00000009141, EPlOGLG00000009154,
EPlOGLG00000009155, EPlOGLG00000009165, EPlOGLG00000009166, EPlOGLG00000009172, EPlOGLG00000009173, EPlOGLG00000009175, EPlOGLG00000009202, EPlOGLG00000009205, EPlOGLG00000009213, EPlOGLG00000009215, EPlOGLG00000009232, EPlOGLG00000009252, EPlOGLG00000009254, EPlOGLG00000009258, EPlOGLG00000009259, EPlOGLG00000009260, EPlOGLG00000009261, EPlOGLG00000009274, EPlOGLG00000009279, EPlOGLG00000009284, EPlOGLG00000009288, EPlOGLG00000009299, EPlOGLG00000009302, EPlOGLG00000009321, EPlOGLG00000009332,
EPlOGLG00000009334, EPlOGLG00000009340, EPlOGLG00000009346, EPlOGLG00000009348, EPlOGLG00000009350, EPlOGLG00000009353, EPlOGLG00000009355, EPlOGLG00000009357, EPlOGLG00000009368, EPlOGLG00000009369, EPlOGLG00000009372, EPlOGLG00000009373, EPlOGLG00000009376, EPlOGLG00000009385, EPlOGLG00000009388, EPlOGLG00000009390, EPlOGLG00000009396, EPlOGLG00000009399, EPlOGLG00000009407, EPlOGLG00000009417, EPlOGLG00000009427, EPlOGLG00000009433, EPlOGLG00000009438, EPlOGLG00000009440, EPlOGLG00000009452,
EPlOGLG00000009453, EPlOGLG00000009455, EPlOGLG00000009457, EPlOGLG00000009461, EPlOGLG00000009478, EPlOGLG00000009481, EPlOGLG00000009482, EPlOGLG00000009488, EPlOGLG00000009499, EPlOGLG00000009501, EPlOGLG00000009502, EPlOGLG00000009515, EPlOGLG00000009517, EPlOGLG00000009527, EPlOGLG00000009534, EPlOGLG00000009543, EPlOGLG00000009556, EPlOGLG00000009558, EPlOGLG00000009559, EPlOGLG00000009560, EPlOGLG00000009563, EPlOGLG00000009564, EPlOGLG00000009573, EPlOGLG00000009581, EPlOGLG00000009591,
EPlOGLG00000009595, EPlOGLG00000009596, EPlOGLG00000009598, EPlOGLG00000009610, EPlOGLG00000009614, EPlOGLG00000009615, EPlOGLG00000009616, EPlOGLG00000009623, EPlOGLG00000009627, EPlOGLG00000009631, EPlOGLG00000009637, EPlOGLG00000009640, EPlOGLG00000009642, EPlOGLG00000009643, EPlOGLG00000009644, EPlOGLG00000009645, EPlOGLG00000009646, EPlOGLG00000009656, EPlOGLG00000009663, EPlOGLG00000009664, EPlOGLG00000009665, EPlOGLG00000009680, EPlOGLG00000009685, EPlOGLG00000009687, EPlOGLG00000009692,
EPlOGLG00000009693, EPlOGLG00000009694, EPlOGLG00000009701, EPlOGLG00000009706, EPlOGLG00000009710, EPlOGLG00000009721, EPlOGLG00000009722, EPlOGLG00000009723, EPlOGLG00000009724, EPlOGLG00000009729, EPlOGLG00000009737, EPlOGLG00000009738, EPlOGLG00000009746, EPlOGLG00000009759, EPlOGLG00000009767, EPlOGLG00000009768, EPlOGLG00000009775, EPlOGLG00000009781, EPlOGLG00000009815, EPlOGLG00000009820, EPlOGLG00000009821, EPlOGLG00000009823, EPlOGLG00000009830, EPlOGLG00000009833, EPlOGLG00000009835,
EPlOGLG00000009844, EPlOGLG00000009860, EPlOGLG00000009863, EPlOGLG00000009871, EPlOGLG00000009875, EPlOGLG00000009886, EPlOGLG00000009889, EPlOGLG00000009891, EPlOGLG00000009892, EPlOGLG00000009900, EPlOGLG00000009903, EPlOGLG00000009905, EPlOGLG00000009909, EPlOGLG00000009918, EPlOGLG00000009920, EPlOGLG00000009924, EPlOGLG00000009925, EPlOGLG00000009928, EPlOGLG00000009931, EPlOGLG00000009950, EPlOGLG00000009956, EPlOGLG00000009964, EPlOGLG00000009976, EPlOGLG00000009985, EPlOGLG00000009986,
EPlOGLG00000009990, EPlOGLG00000009994, EPlOGLG00000009996, EPlOGLG00000010003, EPlOGLG00000010011, EPlOGLG00000010022, EPlOGLG00000010024, EPlOGLG00000010031, EPlOGLG00000010032, EPlOGLG00000010041, EPlOGLG00000010049, EPlOGLG00000010059, EPlOGLG00000010065, EPlOGLG00000010067, EPlOGLG00000010071, EPlOGLG00000010080, EPlOGLG00000010084, EPlOGLG00000010087, EPlOGLG00000010099, EPlOGLG00000010112, EPlOGLG00000010113, EPlOGLG00000010133, EPlOGLG00000010142, EPlOGLG00000010148, EPlOGLG00000010154,
EPlOGLG00000010156, EPlOGLG00000010161, EPlOGLG00000010165, EPlOGLG00000010167, EPlOGLG00000010206, EPlOGLG00000010212, EPlOGLG00000010237, EPlOGLG00000010247, EPlOGLG00000010249, EPlOGLG00000010252, EPlOGLG00000010253, EPlOGLG00000010255, EPlOGLG00000010260, EPlOGLG00000010267, EPlOGLG00000010275, EPlOGLG00000010297, EPlOGLG00000010298, EPlOGLG00000010301, EPlOGLG00000010306, EPlOGLG00000010307, EPlOGLG00000010315, EPlOGLG00000010326, EPlOGLG00000010328, EPlOGLG00000010334, EPlOGLG00000010347,
EPlOGLG00000010349, EPlOGLG00000010351, EPlOGLG00000010352, EPlOGLG00000010353, EPlOGLG00000010357, EPlOGLG00000010358, EPlOGLG00000010362, EPlOGLG00000010363, EPlOGLG00000010375, EPlOGLG00000010389, EPlOGLG00000010394, EPlOGLG00000010395, EPlOGLG00000010396, EPlOGLG00000010412, EPlOGLG00000010413, EPlOGLG00000010415, EPlOGLG00000010417, EPlOGLG00000010435, EPlOGLG00000010436, EPlOGLG00000010450, EPlOGLG00000010454, EPlOGLG00000010457, EPlOGLG00000010465, EPlOGLG00000010510, EPlOGLG00000010517,
EPlOGLG00000010521, EPlOGLG00000010530, EPlOGLG00000010542, EPlOGLG00000010547, EPlOGLG00000010562, EPlOGLG00000010566, EPlOGLG00000010569, EPlOGLG00000010575, EPlOGLG00000010578, EPlOGLG00000010583, EPlOGLG00000010588, EPlOGLG00000010589, EPlOGLG00000010590, EPlOGLG00000010608, EPlOGLG00000010610, EPlOGLG00000010618, EPlOGLG00000010619, EPlOGLG00000010631, EPlOGLG00000010644, EPlOGLG00000010645, EPlOGLG00000010653, EPlOGLG00000010659, EPlOGLG00000010683, EPlOGLG00000010687, EPlOGLG00000010689,
EPlOGLG00000010690, EPlOGLG00000010691, EPlOGLG00000010694, EPlOGLG00000010700, EPlOGLG00000010703, EPlOGLG00000010714, EPlOGLG00000010717, EPlOGLG00000010719, EPlOGLG00000010723, EPlOGLG00000010728, EPlOGLG00000010732, EPlOGLG00000010734, EPlOGLG00000010738, EPlOGLG00000010742, EPlOGLG00000010746, EPlOGLG00000010751, EPlOGLG00000010753, EPlOGLG00000010755, EPlOGLG00000010761, EPlOGLG00000010767, EPlOGLG00000010768, EPlOGLG00000010772, EPlOGLG00000010778, EPlOGLG00000010784, EPlOGLG00000010786,
EPlOGLG00000010792, EPlOGLG00000010813, EPlOGLG00000010828, EPlOGLG00000010830, EPlOGLG00000010832, EPlOGLG00000010837, EPlOGLG00000010838, EPlOGLG00000010846, EPlOGLG00000010862, EPlOGLG00000010866, EPlOGLG00000010867, EPlOGLG00000010881, EPlOGLG00000010882, EPlOGLG00000010896, EPlOGLG00000010899, EPlOGLG00000010900, EPlOGLG00000010905, EPlOGLG00000010907, EPlOGLG00000010912, EPlOGLG00000010914, EPlOGLG00000010917, EPlOGLG00000010922, EPlOGLG00000010928, EPlOGLG00000010929, EPlOGLG00000010930,
EPlOGLG00000010931, EPlOGLG00000010938, EPlOGLG00000010939, EPlOGLG00000010941, EPlOGLG00000010942, EPlOGLG00000010944, EPlOGLG00000010948, EPlOGLG00000010949, EPlOGLG00000010950, EPlOGLG00000010951, EPlOGLG00000010952, EPlOGLG00000010958, EPlOGLG00000010960, EPlOGLG00000010961, EPlOGLG00000010965, EPlOGLG00000010977, EPlOGLG00000010979, EPlOGLG00000010981, EPlOGLG00000010984, EPlOGLG00000010990, EPlOGLG00000011009, EPlOGLG00000011011, EPlOGLG00000011016, EPlOGLG00000011017, EPlOGLG00000011032,
EPlOGLG00000011033, EPlOGLG00000011036, EPlOGLG00000011038, EPlOGLG00000011041, EPlOGLG00000011046, EPlOGLG00000011047, EPlOGLG00000011053, EPlOGLG00000011062, EPlOGLG00000011066, EPlOGLG00000011079, EPlOGLG00000011085, EPlOGLG00000011102, EPlOGLG00000011111, EPlOGLG00000011112, EPlOGLG00000011119, EPlOGLG00000011121, EPlOGLG00000011148, EPlOGLG00000011155, EPlOGLG00000011159, EPlOGLG00000011161, EPlOGLG00000011162, EPlOGLG00000011165, EPlOGLG00000011177, EPlOGLG00000011187, EPlOGLG00000011191,
EPlOGLG00000011193, EPlOGLG00000011201, EPlOGLG00000011204, EPlOGLG00000011206, EPlOGLG00000011215, EPlOGLG00000011217, EPlOGLG00000011218, EPlOGLG00000011222, EPlOGLG00000011225, EPlOGLG00000011234, EPlOGLG00000011235, EPlOGLG00000011240, EPlOGLG00000011242, EPlOGLG00000011243, EPlOGLG00000011245, EPlOGLG00000011249, EPlOGLG00000011250, EPlOGLG00000011256, EPlOGLG00000011258, EPlOGLG00000011269, EPlOGLG00000011280, EPlOGLG00000011285, EPlOGLG00000011293, EPlOGLG00000011295, EPlOGLG00000011299,
EPlOGLG00000011304, EPlOGLG00000011307, EPlOGLG00000011312, EPlOGLG00000011327, EPlOGLG00000011328, EPlOGLG00000011329, EPlOGLG00000011336, EPlOGLG00000011343, EPlOGLG00000011349, EPlOGLG00000011363, EPlOGLG00000011364, EPlOGLG00000011368, EPlOGLG00000011369, EPlOGLG00000011370, EPlOGLG00000011371, EPlOGLG00000011372, EPlOGLG00000011376, EPlOGLG00000011379, EPlOGLG00000011382, EPlOGLG00000011387, EPlOGLG00000011388, EPlOGLG00000011389, EPlOGLG00000011411, EPlOGLG00000011418, EPlOGLG00000011428,
EPlOGLG00000011429, EPlOGLG00000011432, EPlOGLG00000011434, EPlOGLG00000011442, EPlOGLG00000011444, EPlOGLG00000011450, EPlOGLG00000011462, EPlOGLG00000011467, EPlOGLG00000011474, EPlOGLG00000011477, EPlOGLG00000011481, EPlOGLG00000011487, EPlOGLG00000011489, EPlOGLG00000011490, EPlOGLG00000011502, EPlOGLG00000011509, EPlOGLG00000011510, EPlOGLG00000011513, EPlOGLG00000011519, EPlOGLG00000011521, EPlOGLG00000011530, EPlOGLG00000011531, EPlOGLG00000011539, EPlOGLG00000011540, EPlOGLG00000011542,
EPlOGLG00000011547, EPlOGLG00000011548, EPlOGLG00000011553, EPlOGLG00000011556, EPlOGLG00000011562, EPlOGLG00000011568, EPlOGLG00000011570, EPlOGLG00000011574, EPlOGLG00000011577, EPlOGLG00000011581, EPlOGLG00000011587, EPlOGLG00000011591, EPlOGLG00000011593, EPlOGLG00000011607, EPlOGLG00000011608, EPlOGLG00000011622, EPlOGLG00000011628, EPlOGLG00000011631, EPlOGLG00000011647, EPlOGLG00000011661, EPlOGLG00000011665, EPlOGLG00000011666, EPlOGLG00000011678, EPlOGLG00000011695, EPlOGLG00000011711,
EPlOGLG00000011722, EPlOGLG00000011733, EPlOGLG00000011740, EPlOGLG00000011747, EPlOGLG00000011748, EPlOGLG00000011762, EPlOGLG00000011766, EPlOGLG00000011768, EPlOGLG00000011776, EPlOGLG00000011779, EPlOGLG00000011780, EPlOGLG00000011785, EPlOGLG00000011786, EPlOGLG00000011787, EPlOGLG00000011799, EPlOGLG00000011800, EPlOGLG00000011806, EPlOGLG00000011811, EPlOGLG00000011826, EPlOGLG00000011841, EPlOGLG00000011852, EPlOGLG00000011856, EPlOGLG00000011865, EPlOGLG00000011869, EPlOGLG00000011885,
EPlOGLG00000011889, EPlOGLG00000011896, EPlOGLG00000011899, EPlOGLG00000011904, EPlOGLG00000011909, EPlOGLG00000011912, EPlOGLG00000011916, EPlOGLG00000011934, EPlOGLG00000011937, EPlOGLG00000011953, EPlOGLG00000011958, EPlOGLG00000011960, EPlOGLG00000011963, EPlOGLG00000011965, EPlOGLG00000011975, EPlOGLG00000011982, EPlOGLG00000011989, EPlOGLG00000011998, EPlOGLG00000012000, EPlOGLG00000012018, EPlOGLG00000012019, EPlOGLG00000012027, EPlOGLG00000012037, EPlOGLG00000012041, EPlOGLG00000012046,
EPlOGLG00000012048, EPlOGLG00000012049, EPlOGLG00000012050, EPlOGLG00000012059, EPlOGLG00000012063, EPlOGLG00000012073, EPlOGLG00000012074, EPlOGLG00000012083, EPlOGLG00000012088, EPlOGLG00000012089, EPlOGLG00000012090, EPlOGLG00000012095, EPlOGLG00000012101, EPlOGLG00000012104, EPlOGLG00000012105, EPlOGLG00000012109, EPlOGLG00000012110, EPlOGLG00000012112, EPlOGLG00000012116, EPlOGLG00000012119, EPlOGLG00000012129, EPlOGLG00000012136, EPlOGLG00000012147, EPlOGLG00000012150, EPlOGLG00000012156,
EPlOGLG00000012158, EPlOGLG00000012167, EPlOGLG00000012171, EPlOGLG00000012173, EPlOGLG00000012177, EPlOGLG00000012181, EPlOGLG00000012186, EPlOGLG00000012188, EPlOGLG00000012194, EPlOGLG00000012195, EPlOGLG00000012201, EPlOGLG00000012207, EPlOGLG00000012209, EPlOGLG00000012217, EPlOGLG00000012219, EPlOGLG00000012220, EPlOGLG00000012225, EPlOGLG00000012231, EPlOGLG00000012239, EPlOGLG00000012245, EPlOGLG00000012251, EPlOGLG00000012261, EPlOGLG00000012265, EPlOGLG00000012279, EPlOGLG00000012283,
EPlOGLG00000012285, EPlOGLG00000012290, EPlOGLG00000012293, EPlOGLG00000012297, EPlOGLG00000012302, EPlOGLG00000012318, EPlOGLG00000012330, EPlOGLG00000012338, EPlOGLG00000012346, EPlOGLG00000012366, EPlOGLG00000012368, EPlOGLG00000012370, EPlOGLG00000012373, EPlOGLG00000012378, EPlOGLG00000012380, EPlOGLG00000012385, EPlOGLG00000012390, EPlOGLG00000012395, EPlOGLG00000012399, EPlOGLG00000012405, EPlOGLG00000012413, EPlOGLG00000012414, EPlOGLG00000012418, EPlOGLG00000012426, EPlOGLG00000012458,
EPlOGLG00000012474, EPlOGLG00000012483, EPlOGLG00000012491, EPlOGLG00000012492, EPlOGLG00000012494, EPlOGLG00000012500, EPlOGLG00000012508, EPlOGLG00000012510, EPlOGLG00000012519, EPlOGLG00000012526, EPlOGLG00000012531, EPlOGLG00000012536, EPlOGLG00000012544, EPlOGLG00000012545, EPlOGLG00000012546, EPlOGLG00000012553, EPlOGLG00000012556, EPlOGLG00000012559, EPlOGLG00000012562, EPlOGLG00000012565, EPlOGLG00000012574, EPlOGLG00000012578, EPlOGLG00000012591, EPlOGLG00000012622, EPlOGLG00000012628,
EPlOGLG00000012630, EPlOGLG00000012646, EPlOGLG00000012648, EPlOGLG00000012649, EPlOGLG00000012654, EPlOGLG00000012655, EPlOGLG00000012668, EPlOGLG00000012673, EPlOGLG00000012681, EPlOGLG00000012682, EPlOGLG00000012688, EPlOGLG00000012690, EPlOGLG00000012692, EPlOGLG00000012698, EPlOGLG00000012699, EPlOGLG00000012706, EPlOGLG00000012709, EPlOGLG00000012716, EPlOGLG00000012721, EPlOGLG00000012722, EPlOGLG00000012725, EPlOGLG00000012747, EPlOGLG00000012751, EPlOGLG00000012752, EPlOGLG00000012755,
EPlOGLG00000012763, EPlOGLG00000012764, EPlOGLG00000012792, EPlOGLG00000012793, EPlOGLG00000012794, EPlOGLG00000012797, EPlOGLG00000012800, EPlOGLG00000012801, EPlOGLG00000012814, EPlOGLG00000012817, EPlOGLG00000012821, EPlOGLG00000012824, EPlOGLG00000012825, EPlOGLG00000012834, EPlOGLG00000012841, EPlOGLG00000012848, EPlOGLG00000012850, EPlOGLG00000012855, EPlOGLG00000012862, EPlOGLG00000012882, EPlOGLG00000012887, EPlOGLG00000012897, EPlOGLG00000012898, EPlOGLG00000012915, EPlOGLG00000012917,
EPlOGLG00000012918, EPlOGLG00000012924, EPlOGLG00000012934, EPlOGLG00000012935, EPlOGLG00000012949, EPlOGLG00000012950, EPlOGLG00000012954, EPlOGLG00000012971, EPlOGLG00000012973, EPlOGLG00000012995, EPlOGLG00000012996, EPlOGLG00000012998, EPlOGLG00000013007, EPlOGLG00000013012, EPlOGLG00000013027, EPlOGLG00000013036, EPlOGLG00000013059, EPlOGLG00000013061, EPlOGLG00000013071, EPlOGLG00000013072, EPlOGLG00000013094, EPlOGLG00000013095, EPlOGLG00000013098, EPlOGLG00000013100, EPlOGLG00000013109,
EPlOGLG00000013127, EPlOGLG00000013141, EPlOGLG00000013142, EPlOGLG00000013144, EPlOGLG00000013150, EPlOGLG00000013163, EPlOGLG00000013167, EPlOGLG00000013169, EPlOGLG00000013180, EPlOGLG00000013196, EPlOGLG00000013204, EPlOGLG00000013217, EPlOGLG00000013219, EPlOGLG00000013230, EPlOGLG00000013233, EPlOGLG00000013238, EPlOGLG00000013242, EPlOGLG00000013245, EPlOGLG00000013246, EPlOGLG00000013253, EPlOGLG00000013257, EPlOGLG00000013270, EPlOGLG00000013287, EPlOGLG00000013288, EPlOGLG00000013289,
EPlOGLG00000013295, EPlOGLG00000013305, EPlOGLG00000013307, EPlOGLG00000013308, EPlOGLG00000013309, EPlOGLG00000013314, EPlOGLG00000013315, EPlOGLG00000013317, EPlOGLG00000013340, EPlOGLG00000013346, EPlOGLG00000013369, EPlOGLG00000013370, EPlOGLG00000013372, EPlOGLG00000013377, EPlOGLG00000013381, EPlOGLG00000013383, EPlOGLG00000013385, EPlOGLG00000013387, EPlOGLG00000013389, EPlOGLG00000013393, EPlOGLG00000013398, EPlOGLG00000013404, EPlOGLG00000013408, EPlOGLG00000013409, EPlOGLG00000013412,
EPlOGLG00000013414, EPlOGLG00000013433, EPlOGLG00000013437, EPlOGLG00000013438, EPlOGLG00000013446, EPlOGLG00000013452, EPlOGLG00000013458, EPlOGLG00000013459, EPlOGLG00000013460, EPlOGLG00000013462, EPlOGLG00000013464, EPlOGLG00000013469, EPlOGLG00000013489, EPlOGLG00000013529, EPlOGLG00000013538, EPlOGLG00000013550, EPlOGLG00000013555, EPlOGLG00000013558, EPlOGLG00000013560, EPlOGLG00000013566, EPlOGLG00000013568, EPlOGLG00000013570, EPlOGLG00000013571, EPlOGLG00000013579, EPlOGLG00000013581,
EPlOGLG00000013582, EPlOGLG00000013585, EPlOGLG00000013598, EPlOGLG00000013600, EPlOGLG00000013601, EPlOGLG00000013603, EPlOGLG00000013605, EPlOGLG00000013606, EPlOGLG00000013609, EPlOGLG00000013610, EPlOGLG00000013611, EPlOGLG00000013615, EPlOGLG00000013619, EPlOGLG00000013626, EPlOGLG00000013644, EPlOGLG00000013646, EPlOGLG00000013647, EPlOGLG00000013649, EPlOGLG00000013656, EPlOGLG00000013657, EPlOGLG00000013661, EPlOGLG00000013664, EPlOGLG00000013673, EPlOGLG00000013675, EPlOGLG00000013676,
EPlOGLG00000013679, EPlOGLG00000013680, EPlOGLG00000013682, EPlOGLG00000013688, EPlOGLG00000013692, EPlOGLG00000013693, EPlOGLG00000013701, EPlOGLG00000013707, EPlOGLG00000013725, EPlOGLG00000013729, EPlOGLG00000013731, EPlOGLG00000013740, EPlOGLG00000013753, EPlOGLG00000013754, EPlOGLG00000013758, EPlOGLG00000013761, EPlOGLG00000013768, EPlOGLG00000013775, EPlOGLG00000013776, EPlOGLG00000013782, EPlOGLG00000013783, EPlOGLG00000013784, EPlOGLG00000013788, EPlOGLG00000013794, EPlOGLG00000013797,
EPlOGLG00000013803, EPlOGLG00000013804, EPlOGLG00000013809, EPlOGLG00000013814, EPlOGLG00000013822, EPlOGLG00000013838, EPlOGLG00000013839, EPlOGLG00000013850, EPlOGLG00000013857, EPlOGLG00000013873, EPlOGLG00000013883, EPlOGLG00000013885, EPlOGLG00000013887, EPlOGLG00000013890, EPlOGLG00000013896, EPlOGLG00000013900, EPlOGLG00000013901, EPlOGLG00000013926, EPlOGLG00000013932, EPlOGLG00000013934, EPlOGLG00000013942, EPlOGLG00000013943, EPlOGLG00000013944, EPlOGLG00000013952, EPlOGLG00000013974,
EPlOGLG00000013976, EPlOGLG00000013980, EPlOGLG00000013981, EPlOGLG00000013984, EPlOGLG00000013986, EPlOGLG00000014000, EPlOGLG00000014012, EPlOGLG00000014014, EPlOGLG00000014018, EPlOGLG00000014023, EPlOGLG00000014028, EPlOGLG00000014038, EPlOGLG00000014041, EPlOGLG00000014042, EPlOGLG00000014055, EPlOGLG00000014056, EPlOGLG00000014064, EPlOGLG00000014071, EPlOGLG00000014074, EPlOGLG00000014089, EPlOGLG00000014092, EPlOGLG00000014093, EPlOGLG00000014101, EPlOGLG00000014103, EPlOGLG00000014107,
EPlOGLG00000014110, EPlOGLG00000014113, EPlOGLG00000014121, EPlOGLG00000014122, EPlOGLG00000014125, EPlOGLG00000014132, EPlOGLG00000014133, EPlOGLG00000014145, EPlOGLG00000014147, EPlOGLG00000014179, EPlOGLG00000014185, EPlOGLG00000014186, EPlOGLG00000014188, EPlOGLG00000014207, EPlOGLG00000014212, EPlOGLG00000014218, EPlOGLG00000014227, EPlOGLG00000014228, EPlOGLG00000014229, EPlOGLG00000014235, EPlOGLG00000014236, EPlOGLG00000014243, EPlOGLG00000014244, EPlOGLG00000014249, EPlOGLG00000014250,
EPlOGLG00000014252, EPlOGLG00000014256, EPlOGLG00000014262, EPlOGLG00000014263, EPlOGLG00000014267, EPlOGLG00000014269, EPlOGLG00000014276, EPlOGLG00000014283, EPlOGLG00000014284, EPlOGLG00000014287, EPlOGLG00000014288, EPlOGLG00000014289, EPlOGLG00000014298, EPlOGLG00000014305, EPlOGLG00000014314, EPlOGLG00000014316, EPlOGLG00000014317, EPlOGLG00000014319, EPlOGLG00000014332, EPlOGLG00000014339, EPlOGLG00000014347, EPlOGLG00000014350, EPlOGLG00000014353, EPlOGLG00000014359, EPlOGLG00000014364,
EPlOGLG00000014380, EPlOGLG00000014381, EPlOGLG00000014382, EPlOGLG00000014388, EPlOGLG00000014391, EPlOGLG00000014397, EPlOGLG00000014400, EPlOGLG00000014403, EPlOGLG00000014406, EPlOGLG00000014411, EPlOGLG00000014414, EPlOGLG00000014437, EPlOGLG00000014439, EPlOGLG00000014447, EPlOGLG00000014452, EPlOGLG00000014453, EPlOGLG00000014455, EPlOGLG00000014460, EPlOGLG00000014461, EPlOGLG00000014467, EPlOGLG00000014473, EPlOGLG00000014502, EPlOGLG00000014511, EPlOGLG00000014518, EPlOGLG00000014520,
EPlOGLG00000014521, EPlOGLG00000014523, EPlOGLG00000014528, EPlOGLG00000014530, EPlOGLG00000014534, EPlOGLG00000014540, EPlOGLG00000014542, EPlOGLG00000014547, EPlOGLG00000014555, EPlOGLG00000014570, EPlOGLG00000014577, EPlOGLG00000014580, EPlOGLG00000014584, EPlOGLG00000014590, EPlOGLG00000014593, EPlOGLG00000014596, EPlOGLG00000014600, EPlOGLG00000014604, EPlOGLG00000014608, EPlOGLG00000014611, EPlOGLG00000014615, EPlOGLG00000014619, EPlOGLG00000014639, EPlOGLG00000014642, EPlOGLG00000014648,
EPlOGLG00000014650, EPlOGLG00000014656, EPlOGLG00000014658, EPlOGLG00000014659, EPlOGLG00000014665, EPlOGLG00000014666, EPlOGLG00000014668, EPlOGLG00000014669, EPlOGLG00000014681, EPlOGLG00000014682, EPlOGLG00000014688, EPlOGLG00000014690, EPlOGLG00000014691, EPlOGLG00000014692, EPlOGLG00000014694, EPlOGLG00000014695, EPlOGLG00000014702, EPlOGLG00000014705, EPlOGLG00000014706, EPlOGLG00000014709, EPlOGLG00000014712, EPlOGLG00000014713, EPlOGLG00000014715, EPlOGLG00000014716, EPlOGLG00000014721
